Pathway: Riboflavin metabolism - Cloacibacillus porcorum
KEGG pathway cpor00740
Organism: Cloacibacillus porcorum (Prokaryotes > Bacteria > Synergistota > Cloacibacillus)
Projected from a reference pathway through KEGG orthologs, so not all of it need apply to this organism.
Class: Metabolism > Metabolism of cofactors and vitamins

Riboflavin biosynthesis, plants and bacteria, GTP => riboflavin/FMN/FAD (module M00125, partly present)
1) GTP => 2,5-Diamino-6-(5-phospho-D-ribosylamino)pyrimidin-4(3H)-one. GTP + 4 H2O <=> Formate + 2,5-Diamino-6-(5-phospho-D-ribosylamino)pyrimidin-4(3H)-one + 2 Orthophosphate (R00425, EC 3.5.4.25). Catalysed by 3,4-dihydroxy 2-butanone 4-phosphate synthase / GTP cyclohydrolase II: BED41_09325.
2) 2,5-Diamino-6-(5-phospho-D-ribosylamino)pyrimidin-4(3H)-one => 5-Amino-6-(5'-phosphoribosylamino)uracil. 2,5-Diamino-6-(5-phospho-D-ribosylamino)pyrimidin-4(3H)-one + H2O <=> 5-Amino-6-(5'-phosphoribosylamino)uracil + Ammonia (R03459, EC 3.5.4.26). Catalysed by diaminohydroxyphosphoribosylaminopyrimidine deaminase / 5-amino-6-(5-phosphoribosylamino)uracil reductase: BED41_09335.
3) 5-Amino-6-(5'-phosphoribosylamino)uracil => 5-Amino-6-(5'-phospho-D-ribitylamino)uracil. 5-Amino-6-(5'-phospho-D-ribitylamino)uracil + NADP+ <=> 5-Amino-6-(5'-phosphoribosylamino)uracil + NADPH + H+ (R03458, EC 1.1.1.193). Catalysed by diaminohydroxyphosphoribosylaminopyrimidine deaminase / 5-amino-6-(5-phosphoribosylamino)uracil reductase: BED41_09335.
4) 5-Amino-6-(5'-phospho-D-ribitylamino)uracil => 5-Amino-6-(1-D-ribitylamino)uracil. Reaction R07280. No gene is listed for this step.
5) New starting compound: D-Ribulose 5-phosphate => L-3,4-Dihydroxybutan-2-one 4-phosphate. D-Ribulose 5-phosphate <=> L-3,4-Dihydroxybutan-2-one 4-phosphate + Formate (R07281, EC 4.1.99.12). Catalysed by 3,4-dihydroxy 2-butanone 4-phosphate synthase / GTP cyclohydrolase II: BED41_09325.
6) 5-Amino-6-(1-D-ribitylamino)uracil + L-3,4-Dihydroxybutan-2-one 4-phosphate => 6,7-Dimethyl-8-(D-ribityl)lumazine. 5-Amino-6-(1-D-ribitylamino)uracil + L-3,4-Dihydroxybutan-2-one 4-phosphate <=> 6,7-Dimethyl-8-(D-ribityl)lumazine + 2 H2O + Orthophosphate (R04457, EC 2.5.1.78). Catalysed by 6,7-dimethyl-8-ribityllumazine synthase: BED41_09320.
7) 6,7-Dimethyl-8-(D-ribityl)lumazine => Riboflavin. 2 6,7-Dimethyl-8-(D-ribityl)lumazine <=> Riboflavin + 5-Amino-6-(1-D-ribitylamino)uracil (R00066, EC 2.5.1.9). Catalysed by riboflavin synthase: BED41_09330.
8) Riboflavin => FMN. ATP + Riboflavin <=> ADP + FMN (R00549, EC 2.7.1.26). Catalysed by riboflavin kinase / FMN adenylyltransferase: BED41_06345.
9) FMN => FAD. ATP + FMN <=> Diphosphate + FAD (R00161, EC 2.7.7.2). Catalysed by riboflavin kinase / FMN adenylyltransferase: BED41_06345.

Further reactions
- FMN => Riboflavin. FMN + H2O <=> Riboflavin + Orthophosphate (R00548, EC 3.1.3.2). Catalysed by 4-phytase / acid phosphatase: BED41_01000.
- Dimethylallyl diphosphate => Dimethylallyl phosphate. Dimethylallyl diphosphate + H2O <=> Dimethylallyl phosphate + Orthophosphate (R12896, EC 3.6.1.-). Catalysed by ADP-ribose diphosphatase: BED41_09600.
- Prenol => Dimethylallyl phosphate. Prenol + ATP <=> Dimethylallyl phosphate + ADP (R12897, EC 2.7.1.-). Catalysed by hydroxyethylthiazole kinase: BED41_10855.
